AGORA2 Clostridiales incertae sedis nov ERR1022334: Biotin metabolism
Organism: Clostridiales incertae sedis nov ERR1022334
4 reactions and 2 genes.

1. adenosylmethionine-8-amino-7-oxononanoate transaminase, EC 2.6.1.62
   8-Amino-7-oxononanoate + S-Adenosyl-L-methionine <-> S-Adenosyl-4-methylthio-2-oxobutanoate + 7,8-Diaminononanoate  (cytosol)
   Genes: Clostridiales_incertae_sedis_nov_ERR1022334.RAST.CDS.1709
   MetaNetX MNXR700

2. biotin-[acetyl-CoA-carboxylase] ligase, irreversible, EC 6.2.1.11, 6.3.4.9, 6.3.4.10, 6.3.4.11, 6.3.4.15
   Biotinyl-5-AMP + Diphosphate -> ATP + Biotin + H+  (cytosol)
   Genes: Clostridiales_incertae_sedis_nov_ERR1022334.RAST.CDS.643
   MetaNetX MNXR934

3. Holocarboxylase Synthestase (Biotin Protein Ligase)
   Apocarboxylase (Lys residue) + Biotinyl-5-AMP -> AMP + Holocarboxylase (biotin covalent bound to Lys residue of apoC) + H+  (cytosol)
   Genes: Clostridiales_incertae_sedis_nov_ERR1022334.RAST.CDS.643
   MetaNetX MNXR96332

4. biotin-carboxyl-carrier-protein:carbon-dioxide ligase (ADP-forming)
   Holocarboxylase (biotin covalent bound to Lys residue of apoC) + ATP + Bicarbonate -> ADP + Carboxybiotin-carboxyl-carrier protein + H+ + phosphate  (cytosol)
   Genes: Clostridiales_incertae_sedis_nov_ERR1022334.RAST.CDS.643

Genes: Clostridiales_incertae_sedis_nov_ERR1022334.RAST.CDS.1709, Clostridiales_incertae_sedis_nov_ERR1022334.RAST.CDS.643